(S)-3-hydroxy-3-methylglutaryl-CoA degradation in Catenaria anguillulae PL171

Class: Metabolic intermediate metabolism. Proteins placed by automatic annotation (unreviewed entries).

Sub-pathway: acetoacetate from (S)-3-hydroxy-3-methylglutaryl-CoA
Step 1 of 1: hydroxymethylglutaryl-CoA lyase (EC 4.1.3.4). Genes: BCR44DRAFT_1493379 (A0A1Y2HHN7)
  (3S)-3-hydroxy-3-methylglutaryl-CoA = acetoacetate + acetyl-CoA [RHEA:24404]
